# Pyruvate metabolism - Bradyrhizobium dasycarpae
KEGG pathway bdy00620
Organism: Bradyrhizobium dasycarpae (Prokaryotes > Bacteria > Alphaproteobacteria > Bradyrhizobium)
The steps and any description are KEGG's general ones. This genome's genes are matched to them by orthology.
Only part of this genome's gene assignments is listed here.
Class: Metabolism > Carbohydrate metabolism

## Reactions
* Enzyme N6-(dihydrolipoyl)lysine <=> Enzyme N6-(lipoyl)lysine. Enzyme N6-(dihydrolipoyl)lysine + NAD+ <=> Enzyme N6-(lipoyl)lysine + NADH + H+ (R07618, EC 1.8.1.4). Catalysed by dihydrolipoyl dehydrogenase: lpdA (ACETMP_07600), lpdA (ACETMP_22740).
* Phosphoenolpyruvate => Pyruvate. ATP + Pyruvate <=> ADP + Phosphoenolpyruvate (R00200, EC 2.7.1.40). Catalysed by pyruvate kinase: pyk (ACETMP_28830).
* Acetyl-CoA => Acetoacetyl-CoA. 2 Acetyl-CoA <=> CoA + Acetoacetyl-CoA (R00238, EC 2.3.1.9). Catalysed by acetyl-CoA C-acetyltransferase: ACETMP_10370.
* Acetyl-CoA => (R)-2-Hydroxybutane-1,2,4-tricarboxylate. Acetyl-CoA + H2O + 2-Oxoglutarate <=> (R)-2-Hydroxybutane-1,2,4-tricarboxylate + CoA (R00271, EC 2.3.3.14). Catalysed by homocitrate synthase NifV: nifV (ACETMP_03015).
* Acetyl-CoA => Malonyl-CoA. ATP + Acetyl-CoA + HCO3- <=> ADP + Orthophosphate + Malonyl-CoA (R00742, EC 6.4.1.2). Catalysed by acetyl-CoA carboxylase, biotin carboxylase subunit: accC (ACETMP_05305); acetyl-CoA carboxylase carboxyl transferase subunit beta: accD (ACETMP_24290).
* Phosphoenolpyruvate => Pyruvate. Nucleoside triphosphate + Pyruvate <=> NDP + Phosphoenolpyruvate (R02320, EC 2.7.1.40). Catalysed by pyruvate kinase: pyk.
* (S)-Malate <=> Fumarate. (S)-Malate <=> Fumarate + H2O (R01082, EC 4.2.1.2). Catalysed by fumarate hydratase, class II: fumC (ACETMP_31185).
* (R)-S-Lactoylglutathione => (R)-Lactate. (R)-S-Lactoylglutathione + H2O <=> Glutathione + (R)-Lactate (R01736, EC 3.1.2.6). Catalysed by hydroxyacylglutathione hydrolase: gloB (ACETMP_20885).
